AGORA2 Lachnospiraceae nov ERR1022436: Ubiquinone and other terpenoid-quinone biosynthesis
Organism: Lachnospiraceae nov ERR1022436
15 reactions and 2 genes.
Reactions are grouped by the subsystem they have in other AGORA2 strains.

1. Chorismate pyruvate lyase, EC 4.1.3.40
   chorismate => 4-hydroxybenzoate + Pyruvate  (cytoplasm)

2. Hydroxybenzoate octaprenyltransferase, EC 2.5.1.39
   4-hydroxybenzoate + all-trans-Octaprenyl diphosphate => 3-Octaprenyl-4-hydroxybenzoate + Diphosphate  (cytoplasm)

3. Octaprenyl-hydroxybenzoate decarboxylase, EC 4.1.1.-
   3-Octaprenyl-4-hydroxybenzoate + H+ => 2-Octaprenylphenol + CO2  (cytoplasm)
   Genes: ERR1022436.contigs.RAST.CDS.2117

4. 2-Octaprenylphenol hydroxylase (anaerobic)
   2-Octaprenylphenol + 2 ATP + 3 H2O + NAD+ => 2-Octaprenyl-6-hydroxyphenol + 2 ADP + 3 H+ + NADH + 2 phosphate  (cytoplasm)

5. 2-octaprenyl-6-hydroxyphenol methylase, EC 2.1.1.222, 2.1.1.64
   2-Octaprenyl-6-hydroxyphenol + S-Adenosyl-L-methionine => 2-Octaprenyl-6-methoxyphenol + S-Adenosyl-L-homocysteine + H+  (cytoplasm)

6. 2-octaprenyl-6-methoxyphenol hydroxylase (anaerobic), EC 1.14.13.-
   2-Octaprenyl-6-methoxyphenol + 2 ATP + 3 H2O + NAD+ => 2-Octaprenyl-6-methoxy-1,4-benzoquinol + 2 ADP + 3 H+ + NADH + 2 phosphate  (cytoplasm)

7. 2-Octaprenyl-6-methoxy-benzoquinol methylase, EC 2.1.1.201
   2-Octaprenyl-6-methoxy-1,4-benzoquinol + S-Adenosyl-L-methionine => 2-Octaprenyl-3-methyl-6-methoxy- 1,4-benzoquinol + S-Adenosyl-L-homocysteine + H+  (cytoplasm)

8. 2-Octaprenyl-3-methyl-6-methoxy-1,4-benzoquinol hydroxylase (anaerobic), EC 1.14.13.-
   2-Octaprenyl-3-methyl-6-methoxy- 1,4-benzoquinol + 2 ATP + 3 H2O + NAD+ => 2-Octaprenyl-3-methyl-5-hydroxy-6-methoxy-1,4-benzoquinol + 2 ADP + 3 H+ + NADH + 2 phosphate  (cytoplasm)

9. 3-Dimethylubiquinonol 3-methyltransferase, EC 2.1.1.64
   2-Octaprenyl-3-methyl-5-hydroxy-6-methoxy-1,4-benzoquinol + S-Adenosyl-L-methionine => S-Adenosyl-L-homocysteine + H+ + Ubiquinol-8  (cytoplasm)

10. S-adenosylmethione:2-demthylmenaquinone methyltransferase (menaquinone 7), reversed, EC 2.1.1.163
   S-Adenosyl-L-homocysteine + H+ + Menaquinone 7 => 2-Demethylmenaquinone 7 + S-Adenosyl-L-methionine  (cytoplasm)

11. 1,4-dihydroxy-2-naphthoate polyprenyltransferase, EC 2.5.1.74
   2-Demethylmenaquinone 7 + CO2 + NADH + Diphosphate => 1,4-Dihydroxy-2-naphthoate + all-trans-Heptaprenyl diphosphate + NAD+  (cytoplasm)

12. 1,4-dihydroxy-2-naphthoate octaprenyltransferase, EC 2.5.1.74
   1,4-Dihydroxy-2-naphthoate + H+ + all-trans-Octaprenyl diphosphate => 2-Demethylmenaquinol 8 + CO2 + Diphosphate  (cytoplasm)

13. S-adenosylmethione:2-demthylmenaquinole methyltransferase (menaquinone 8), EC 2.1.1.163
   2-Demethylmenaquinol 8 + S-Adenosyl-L-methionine => S-Adenosyl-L-homocysteine + H+ + Menaquinol 8  (cytoplasm)

14. 2-heptaprenyl-1,4-naphthoquinone methyltransferase (EC 2.1.1.163), EC 2.1.1.-
   S-Adenosyl-L-methionine + Demethylphylloquinone <=> S-Adenosyl-L-homocysteine + H+ + phylloquinone  (cytoplasm)
   Genes: ERR1022436.contigs.RAST.CDS.1511

15. S-adenosylmethione:2-demthylmenaquinone methyltransferase (menaquinone 8)
   2-Demethylmenaquinone 8 + S-Adenosyl-L-methionine => S-Adenosyl-L-homocysteine + H+ + Menaquinone 8  (cytoplasm)
   Genes: ERR1022436.contigs.RAST.CDS.1511

Genes: ERR1022436.contigs.RAST.CDS.1511, ERR1022436.contigs.RAST.CDS.2117